Glycine and Serine Metabolism in Massilimaliae massiliensis Marseille P2963
Subsystem of EMBL GEMs Massilimaliae massiliensis Marseille P2963, a genome-scale metabolic model of Massilimaliae massiliensis Marseille P2963. It holds 7 reactions and 7 genes.
The model file names no subsystems; reactions are grouped by the subsystem or pathway that their identifiers have in BiGG, VMH, KEGG or MetaCyc, so a group may be only a fragment of its pathway.

1. Glycerate kinase (GLYCK2), EC 2.7.1.31
   ATP + (R)-Glycerate → D-Glycerate 2-phosphate + ADP + H+  (cytosol)
   Genes: WP_077533751.1

2. Phosphoglycerate dehydrogenase (PGCD), EC 1.1.1.95
   3-Phospho-D-glycerate + Nicotinamide adenine dinucleotide → 3-Phosphohydroxypyruvate + H+ + Nicotinamide adenine dinucleotide - reduced  (cytosol)
   Genes: WP_077532262.1

3. Phosphoserine transaminase (PSERT), EC 2.6.1.52
   3-Phosphohydroxypyruvate + L-Glutamate → 2-Oxoglutarate + O-Phospho-L-serine  (cytosol)
   Genes: WP_077532261.1

4. Phosphoserine phosphatase (L-serine) (PSP_L), EC 3.1.3.3
   H2O + O-Phospho-L-serine → Phosphate + L-Serine  (cytosol)
   Genes: WP_077532999.1

5. Glycine hydroxymethyltransferase, reversible (GHMT2r), EC 2.1.2.1
   L-Serine + 5,6,7,8-Tetrahydrofolate ⇌ Glycine + H2O + 5,10-Methylenetetrahydrofolate  (cytosol)
   Genes: WP_077533185.1

6. L-serine deaminase (SERD_L), EC 4.3.1.19
   L-Serine → Ammonium + Pyruvate  (cytosol)
   Genes: WP_077533952.1

7. L-threonine dehydrogenase (THRD), EC 1.1.1.103
   Nicotinamide adenine dinucleotide + L-Threonine → L-2-Amino-3-oxobutanoate + H+ + Nicotinamide adenine dinucleotide - reduced  (cytosol)
   Genes: WP_077534052.1